Phosphatidylethanolamine biosynthesis in Nocardia panacis

Class: Phospholipid metabolism. Proteins placed by automatic annotation (unreviewed entries).

Sub-pathway: phosphatidylethanolamine from CDP-diacylglycerol
Step 2 of 2: phosphatidylserine decarboxylase (EC 4.1.1.65). Genes: psd (D5S18_10305, A0A3A4K6G3)
  a 1,2-diacyl-sn-glycero-3-phospho-L-serine + H(+) = a 1,2-diacyl-sn-glycero-3-phosphoethanolamine + CO2 [RHEA:20828]
